Organism: Zoysia japonica ssp. nagirizaki
Source: MapMan bin assignment (PLAZA 5.0)

Genes assigned to this bin (1):
- Zjn_sc00047.1.g03930.1.sm.mkhc

MapMan bin: Redox homeostasis > glutathione-based redox regulation > glutathione degradation > oxoprolinase
Identifier: 10.3.2.2
Parent bin: Redox homeostasis > glutathione-based redox regulation > glutathione degradation
